Myo-inositol degradation into D-glucuronate in Scheffersomyces stipitis CBS 6054

Class: Polyol metabolism. Proteins placed by automatic annotation (unreviewed entries).

Sub-pathway: D-glucuronate from myo-inositol
Step 1 of 1: inositol oxygenase (EC 1.13.99.1). Genes: PICST_60142 (A3LVG8)
  myo-inositol + O2 = D-glucuronate + H2O + H(+) [RHEA:23696]
